Thiamine diphosphate biosynthesis in Pseudobacter ginsenosidimutans

Class: Cofactor biosynthesis. Proteins placed by automatic annotation (unreviewed entries).

Sub-pathway: thiamine diphosphate from thiamine phosphate
Step 1 of 1: thiamine-phosphate kinase (EC 2.7.4.16). Genes: thiL (EV199_3745, A0A4Q7MSN7)
  thiamine phosphate + ATP = thiamine diphosphate + ADP [RHEA:15913]
